One subsystem of Gut microbiome atlas model msp_0303, a genome-scale metabolic model of unclassified Clostridiales 5 (metagenomic species pangenome msp_0303): 4 reactions.
The model file names no subsystems; reactions are grouped by the subsystem or pathway that their identifiers have in BiGG, VMH, KEGG or MetaCyc, so a group may be only a fragment of its pathway.

reaction | equation | compartment | EC | gene rule | PMID
phenylacrylic acid decarboxylase | H+ + 4-Coumarate => CO2 + 4-Vinylphenol | cytosol | 4.1.1.- | - | -
rxn02415 | H+ + Caffeate => CO2 + 3,4-Dihydroxystyrene | cytosol | 4.1.1.- | - | -
beta-D-Glucosyl-2-coumarinate glucohydrolase | H2O + beta-D-Glucosyl-2-coumarinate => D-Glucose + 2-Coumarinate | cytosol | 3.2.1.21 | - | -
S-adenosyl-L-methionine:caffeoyl-CoA 3-O-methyltransferase | S-Adenosyl-L-methionine + 5-Hydroxyferuloyl-CoA <=> S-Adenosyl-homocysteine + H+ + Sinapoyl-CoA | cytosol | 2.1.1.104 | - | -

Subsystem: Phenylpropanoid biosynthesis